Protein biosynthesis > organelle machinery > mitochondrial ribosome > large ribosomal subunit proteome > component mtRPL20
Trochodendron aralioides, MapMan bin assignment (PLAZA 5.0)

Identifier: 17.7.1.1.19
Parent bin: Protein biosynthesis > organelle machinery > mitochondrial ribosome > large ribosomal subunit proteome

Genes assigned to this bin (2):
- TAR374G0177
- TAR622G1262
